Biosynthesis of unsaturated fatty acids in Streptomyces somaliensis
Subsystem of 78355.7 (emmamglass/ProbioticsAndWomensHealth), a genome-scale metabolic model of Streptomyces somaliensis. It holds 5 reactions and 13 genes.
The model file names no subsystems; reactions are grouped by the subsystem or pathway that their identifiers have in BiGG, VMH, KEGG or MetaCyc, so a group may be only a fragment of its pathway.
Identifiers like dwd:DSCW_59070 are KEGG genes, often of other species, which seem to stand in for this genome's matching genes.

reaction | equation | compartment | EC | gene rule | PMID
rxn07573 | 3-Oxostearoyl-CoA + NADPH + H+ ⇌ 3-Hydroxystearoyl-CoA + NADP | cytosol | 1.1.1.- | dwd:DSCW_59070 or tcu:Tcur_1473 or srn:A4G23_02313 or sma:SAVERM_2370 or hyh:D3Y59_07045 or srn:A4G23_00609 or ast:Asulf_00050 or are:AL755_08950 or scw:TU94_00465 or srn:A4G23_01044 | -
rxn07725 | (6Z,9Z,12Z,15Z,18Z,21Z)-3-Hydroxytetracosahexa-6,9,12,15,18,21- enoyl-CoA ⇌ (2E,6Z,9Z,12Z,15Z,18Z,21Z)-Tetracosahepta-2,6,9,12,15,18,21-enoyl- CoA + H2O | cytosol | 4.2.1.- | wch:wcw_1274 or srn:A4G23_05010 | -
rxn07724 | (2E,6Z,9Z,12Z,15Z,18Z,21Z)-Tetracosahepta-2,6,9,12,15,18,21-enoyl- CoA + FADH2 → (6Z,9Z,12Z,15Z,18Z,21Z)-Tetracosahexaenoyl-CoA + FAD | cytosol | 1.3.3.6 | cdo:CDOO_09020 | -
rxn07741 | (6Z,9Z,12Z,15Z,18Z)-3-Hydroxytetracosapenta-6,9,12,15,18-enoyl-CoA ⇌ (2E,6Z,9Z,12Z,15Z,18Z)-Tetracosahexa-2,6,9,12,15,18-enoyl-CoA + H2O | cytosol | 4.2.1.- | wch:wcw_1274 or srn:A4G23_05010 | -
rxn07740 | (2E,6Z,9Z,12Z,15Z,18Z)-Tetracosahexa-2,6,9,12,15,18-enoyl-CoA + FADH2 → (6Z,9Z,12Z,15Z,18Z)-Tetracosapentaenoyl-CoA + FAD | cytosol | 1.3.3.6 | cdo:CDOO_09020 | -

Genes: dwd:DSCW_59070, tcu:Tcur_1473, srn:A4G23_02313, sma:SAVERM_2370, hyh:D3Y59_07045, srn:A4G23_00609, ast:Asulf_00050, are:AL755_08950, scw:TU94_00465, srn:A4G23_01044, wch:wcw_1274, srn:A4G23_05010, cdo:CDOO_09020